Entner-Doudoroff pathway in Actinotalea JY-7876

Genome GCF_014042015.1 (Actinomycetota); 1 of 1 orthologous groups present.

- Eda, 2-keto-3-deoxy-6-phosphogluconate aldolase (COG0800; EC 4.1.2.14): H2O74_RS14215 (WP_182112169.1, 209 aa)
